# RNA processing > RNA modification > snRNA maturation > DSP snRNA processing complex > component DSP1

Organism: Beta vulgaris subsp. vulgaris
Source: MapMan bin assignment (MapMan store resource 534)

Genes assigned to this bin (1):
- bv2_029630_jppj

Identifier: 16.2.3.1.1
Parent bin: RNA processing > RNA modification > snRNA maturation > DSP snRNA processing complex
